MapMan bin: Phytohormone action > abscisic acid > biosynthesis > zeaxanthin epoxidase (ABA1)
Species: Chlamydomonas reinhardtii
Database: MapMan bin assignment (PLAZA 5.0)
Identifier: 11.1.1.1
Parent bin: Phytohormone action > abscisic acid > biosynthesis

Genes assigned to this bin (1):
- CHLRE_02g082550v5 (uncharacterized protein)
